Pathway: Arginine biosynthesis - Propionibacterium australiense
KEGG pathway paus00220
Organism: Propionibacterium australiense (Prokaryotes > Bacteria > Actinomycetota > Propionibacterium)
Genes are placed on KEGG's reference pathway by orthology. The organism may not use every step.
Class: Metabolism > Amino acid metabolism

## Ornithine biosynthesis, glutamate => ornithine (module M00028, complete in this genome)
(1) L-Glutamate => N-Acetyl-L-glutamate. Acetyl-CoA + L-Glutamate <=> CoA + N-Acetyl-L-glutamate (R00259, EC 2.3.1.1). Catalysed by glutamate N-acetyltransferase / amino-acid N-acetyltransferase: argJ (NCTC13651_02228).
(2) N-Acetyl-L-glutamate => N-Acetyl-L-glutamate 5-phosphate. ATP + N-Acetyl-L-glutamate <=> ADP + N-Acetyl-L-glutamate 5-phosphate (R02649, EC 2.7.2.8). Catalysed by acetylglutamate kinase: argB (NCTC13651_02227).
(3) N-Acetyl-L-glutamate 5-phosphate => N-Acetyl-L-glutamate 5-semialdehyde. N-Acetyl-L-glutamate 5-semialdehyde + Orthophosphate + NADP+ <=> N-Acetyl-L-glutamate 5-phosphate + NADPH + H+ (R03443, EC 1.2.1.38). Catalysed by N-acetyl-gamma-glutamyl-phosphate reductase: argC (NCTC13651_02229).
(4) N-Acetyl-L-glutamate 5-semialdehyde => N-Acetylornithine. N-Acetylornithine + 2-Oxoglutarate <=> N-Acetyl-L-glutamate 5-semialdehyde + L-Glutamate (R02283, EC 2.6.1.11). Catalysed by acetylornithine/N-succinyldiaminopimelate aminotransferase: argD (NCTC13651_02226).
(5) N-Acetylornithine <=> L-Ornithine. N-Acetylornithine + L-Glutamate <=> L-Ornithine + N-Acetyl-L-glutamate (R02282, EC 2.3.1.35). Catalysed by glutamate N-acetyltransferase / amino-acid N-acetyltransferase: argJ.

## Arginine biosynthesis, ornithine => arginine (module M00844, complete in this genome)
(1) Carbamoyl phosphate + L-Ornithine => L-Citrulline. Carbamoyl phosphate + L-Ornithine <=> Orthophosphate + L-Citrulline (R01398, EC 2.1.3.3). Catalysed by ornithine carbamoyltransferase: argF (NCTC13651_00292).
(2) L-Citrulline + L-Aspartate => N-(L-Arginino)succinate. ATP + L-Citrulline + L-Aspartate <=> AMP + Diphosphate + N-(L-Arginino)succinate (R01954, EC 6.3.4.5). Catalysed by argininosuccinate synthase: argG (NCTC13651_00308).
(3) N-(L-Arginino)succinate => L-Arginine + Fumarate. N-(L-Arginino)succinate <=> Fumarate + L-Arginine (R01086, EC 4.3.2.1). Catalysed by argininosuccinate lyase: argH (NCTC13651_02224).

## Ornithine-ammonia cycle (module M00978, partly present)
(1) Ammonia => L-Glutamine. ATP + L-Glutamate + Ammonia <=> ADP + Orthophosphate + L-Glutamine (R00253, EC 6.3.1.2). Catalysed by glutamine synthetase: glnA_1 (NCTC13651_00705), glnA_2 (NCTC13651_00712).
(2) L-Glutamine => Carbamoyl phosphate. 2 ATP + L-Glutamine + HCO3- + H2O <=> 2 ADP + Orthophosphate + L-Glutamate + Carbamoyl phosphate (R00575, EC 6.3.5.5). Catalysed by carbamoyl-phosphate synthase large subunit: carB (NCTC13651_01333); carbamoyl-phosphate synthase small subunit: carA (NCTC13651_01334).
(3) Carbamoyl phosphate => L-Citrulline. Reaction R01398 (argF), as in step 1 of module M00844.
(4) L-Citrulline => N-(L-Arginino)succinate. Reaction R01954 (argG), as in step 2 of module M00844.
(5) N-(L-Arginino)succinate => L-Arginine. Reaction R01086 (argH), as in step 3 of module M00844.
(6) L-Arginine => CO2 + Ammonia. Reaction R13308. No gene is listed for this step.

## Further reactions
* L-Glutamate <=> Ammonia. L-Glutamate + NADP+ + H2O <=> 2-Oxoglutarate + Ammonia + NADPH + H+ (R00248, EC 1.4.1.4). Catalysed by glutamate dehydrogenase (NADP+): gdhA (NCTC13651_02580).
* L-Glutamine => Ammonia. L-Glutamine + H2O <=> L-Glutamate + Ammonia (R00256, EC 3.5.1.2, 6.3.5.5). Catalysed by carbamoyl-phosphate synthase large subunit: carB; carbamoyl-phosphate synthase small subunit: carA; phosphoribosylformylglycinamidine synthase subunit PurQ / glutaminase: purQ (NCTC13651_02089).

## Modules complete in this genome
* Ornithine biosynthesis, glutamate => ornithine (M00028)
* Arginine biosynthesis, ornithine => arginine (M00844)
